Pathway: Vitamin B6 metabolism - Neisseria lactamica
KEGG pathway nla00750
Organism: Neisseria lactamica (Prokaryotes > Bacteria > Betaproteobacteria > Neisseria)
Genes are placed on KEGG's reference pathway by orthology. The organism may not use every step.
Class: Metabolism > Metabolism of cofactors and vitamins

Pyridoxal phosphate biosynthesis, erythrose-4P => pyridoxal-P (module M00124, partly present):
1) D-Erythrose 4-phosphate <=> 4-Phospho-D-erythronate. Reaction R01825. No gene is listed for this step.
2) 4-Phospho-D-erythronate <=> 2-Oxo-3-hydroxy-4-phosphobutanoate. Reaction R04210. No gene is listed for this step.
3) 2-Oxo-3-hydroxy-4-phosphobutanoate <=> O-Phospho-4-hydroxy-L-threonine. O-Phospho-4-hydroxy-L-threonine + 2-Oxoglutarate <=> 2-Oxo-3-hydroxy-4-phosphobutanoate + L-Glutamate (R05085, EC 2.6.1.52). Catalysed by phosphoserine aminotransferase: serC (NLA_6450).
4) O-Phospho-4-hydroxy-L-threonine => 2-Amino-3-oxo-4-phosphonooxybutyrate. O-Phospho-4-hydroxy-L-threonine + NAD+ <=> 2-Amino-3-oxo-4-phosphonooxybutyrate + NADH + H+ (R05681, EC 1.1.1.262). Catalysed by 4-hydroxythreonine-4-phosphate dehydrogenase: pdxA (NLA_1550).
5) 2-Amino-3-oxo-4-phosphonooxybutyrate => 3-Amino-2-oxopropyl phosphate. 2-Amino-3-oxo-4-phosphonooxybutyrate <=> 3-Amino-2-oxopropyl phosphate + CO2 (R07406, EC 1.1.1.262). Catalysed by 4-hydroxythreonine-4-phosphate dehydrogenase: pdxA.
6) 3-Amino-2-oxopropyl phosphate => Pyridoxine phosphate. 3-Amino-2-oxopropyl phosphate + 1-Deoxy-D-xylulose 5-phosphate <=> Pyridoxine phosphate + Orthophosphate + 2 H2O (R05838, EC 2.6.99.2). Catalysed by pyridoxine 5-phosphate synthase: pdxJ (NLA_4900).
7) Pyridoxine phosphate => Pyridoxal phosphate. Pyridoxine phosphate + Oxygen <=> Hydrogen peroxide + Pyridoxal phosphate (R00278, EC 1.4.3.5). Catalysed by pyridoxamine 5'-phosphate oxidase: pdxH (NLA_11920).

Further reactions:
O-Phospho-4-hydroxy-L-threonine => 4-Hydroxy-L-threonine. O-Phospho-4-hydroxy-L-threonine + H2O <=> 4-Hydroxy-L-threonine + Orthophosphate (R05086, EC 4.2.3.1). Catalysed by threonine synthase: thrC (NLA_10720).
Pyridoxine <=> Pyridoxal. Pyridoxine + Oxygen <=> Pyridoxal + Hydrogen peroxide (R01711, EC 1.4.3.5). Catalysed by pyridoxamine 5'-phosphate oxidase: pdxH.
Pyridoxamine phosphate => Pyridoxal phosphate. Pyridoxamine phosphate + H2O + Oxygen <=> Pyridoxal phosphate + Ammonia + Hydrogen peroxide (R00277, EC 1.4.3.5). Catalysed by pyridoxamine 5'-phosphate oxidase: pdxH.
Pyridoxamine <=> Pyridoxal. Pyridoxamine + H2O + Oxygen <=> Pyridoxal + Ammonia + Hydrogen peroxide (R01710, EC 1.4.3.5). Catalysed by pyridoxamine 5'-phosphate oxidase: pdxH.

Compounds on the reference map, across all species:
Pyridoxal phosphate; L-Glutamine; D-Ribose 5-phosphate; D-Glyceraldehyde 3-phosphate; Succinate semialdehyde; Pyridoxal; Glycolaldehyde; D-Erythrose 4-phosphate; Pyridoxine; Pyridoxamine; Pyridoxine phosphate; Pyridoxamine phosphate; 4-Pyridoxate; 4-Pyridoxolactone; 2-(Acetamidomethylene)succinate; 3-Hydroxy-2-methylpyridine-5-carboxylate; 4-Phospho-D-erythronate; 2-(Hydroxymethyl)-4-oxobutanoate; 3-Hydroxy-2-methylpyridine-4,5-dicarboxylate; 2-(Hydroxymethyl)-3-(acetamidomethylene)succinate; 3-Hydroxy-4-hydroxymethyl-2-methylpyridine-5-carboxylate; 2-Methyl-3-hydroxy-5-formylpyridine-4-carboxylate; Isopyridoxal; 5-Pyridoxolactone; 2-Oxo-3-hydroxy-4-phosphobutanoate; O-Phospho-4-hydroxy-L-threonine; 4-Hydroxy-L-threonine; 2-Amino-3-oxo-4-phosphonooxybutyrate; 3-Amino-2-oxopropyl phosphate

Related pathways:
Glycolysis / Gluconeogenesis; Pentose phosphate pathway; Glyoxylate and dicarboxylate metabolism; Butanoate metabolism; Thiamine metabolism
